A KEGG organism pathway
Organism: Aeromonas dhakensis (Prokaryotes > Bacteria > other Gammaproteobacteria > Aeromonas)
Projected from a reference pathway through KEGG orthologs, so not all of it need apply to this organism.

[Reaction sequence 1]
Step 1: L-Glutamine => Carbamoyl phosphate. 2 ATP + L-Glutamine + HCO3- + H2O <=> 2 ADP + Orthophosphate + L-Glutamate + Carbamoyl phosphate (R00575, EC 6.3.5.5). Catalysed by carbamoyl-phosphate synthase large subunit: carB (CK627_12190); carbamoyl-phosphate synthase small subunit: CK627_12185.
Step 2: Carbamoyl phosphate => N-Carbamoyl-L-aspartate. Carbamoyl phosphate + L-Aspartate <=> Orthophosphate + N-Carbamoyl-L-aspartate (R01397, EC 2.1.3.2). Catalysed by aspartate carbamoyltransferase catalytic subunit: CK627_02690; aspartate carbamoyltransferase regulatory subunit: CK627_02695.
Step 3: N-Carbamoyl-L-aspartate <=> (S)-Dihydroorotate. (S)-Dihydroorotate + H2O <=> N-Carbamoyl-L-aspartate (R01993, EC 3.5.2.3). Catalysed by dihydroorotase: CK627_01825, CK627_13055.
Step 4: (S)-Dihydroorotate <=> Orotate. (S)-Dihydroorotate + Quinone <=> Orotate + Hydroquinone (R01868, EC 1.3.5.2). Catalysed by dihydroorotate dehydrogenase: CK627_15310.
Step 5: Orotate + 5-Phospho-alpha-D-ribose 1-diphosphate <=> Orotidine 5'-phosphate. Orotidine 5'-phosphate + Diphosphate <=> Orotate + 5-Phospho-alpha-D-ribose 1-diphosphate (R01870, EC 2.4.2.10). Catalysed by orotate phosphoribosyltransferase: CK627_03380.
Step 6: Orotidine 5'-phosphate => UMP. Orotidine 5'-phosphate <=> UMP + CO2 (R00965, EC 4.1.1.23). Catalysed by orotidine-5'-phosphate decarboxylase: CK627_16945.

[Reaction sequence 2]
Step 1: UDP => dUDP. dUDP + Thioredoxin disulfide + H2O <=> Thioredoxin + UDP (R02018, EC 1.17.4.1). Catalysed by ribonucleoside-diphosphate reductase alpha chain: CK627_15540, CK627_21855; ribonucleoside-diphosphate reductase beta chain: CK627_15545.
Step 2: dUDP <=> dUTP. ATP + dUDP <=> ADP + dUTP (R02331, EC 2.7.4.6). Catalysed by nucleoside-diphosphate kinase: CK627_17245.
Step 3: dUTP => dUMP. dUTP + H2O <=> dUMP + Diphosphate (R02100, EC 3.6.1.23). Catalysed by dUTP diphosphatase: CK627_04550.
Step 4: dUMP => dTMP. dUMP + 5,10-Methylenetetrahydrofolate <=> Dihydrofolate + dTMP (R02101, EC 2.1.1.45). Catalysed by thymidylate synthase: CK627_07185.
Step 5: dTMP => dTDP. ATP + dTMP <=> ADP + dTDP (R02094, EC 2.7.4.9). Catalysed by dTMP kinase: CK627_15045.
Step 6: dTDP <=> dTTP. ATP + dTDP <=> ADP + dTTP (R02093, EC 2.7.4.6). Catalysed by nucleoside-diphosphate kinase: CK627_17245.

[Reaction sequence 3]
Step 1: UMP <=> UDP. ATP + UMP <=> ADP + UDP (R00158, EC 2.7.4.22). Catalysed by uridylate kinase: CK627_20260.
Step 2: UDP <=> UTP. ATP + UDP <=> ADP + UTP (R00156, EC 2.7.4.6). Catalysed by nucleoside-diphosphate kinase: CK627_17245.
Step 3: UTP => CTP. ATP + UTP + Ammonia <=> ADP + Orthophosphate + CTP (R00571, EC 6.3.4.2). Catalysed by CTP synthase: pyrG (CK627_08035). Alternatively: ATP + UTP + L-Glutamine + H2O <=> ADP + Orthophosphate + CTP + L-Glutamate (R00573, EC 6.3.4.2). Catalysed by CTP synthase: pyrG.
Step 4: CTP <=> CDP. ATP + CDP <=> ADP + CTP (R00570, EC 2.7.4.6). Catalysed by nucleoside-diphosphate kinase: CK627_17245.

[Reaction sequence 4]
Step 1: ADP => dADP. dADP + Thioredoxin disulfide + H2O <=> Thioredoxin + ADP (R02017, EC 1.17.4.1). Catalysed by ribonucleoside-diphosphate reductase alpha chain: CK627_15540, CK627_21855; ribonucleoside-diphosphate reductase beta chain: CK627_15545.
Step 2: dADP => dATP. ATP + dADP <=> ADP + dATP (R01137, EC 2.7.4.6). Catalysed by nucleoside-diphosphate kinase: CK627_17245.
Step 3: New starting compound: GDP => dGDP. dGDP + Thioredoxin disulfide + H2O <=> GDP + Thioredoxin (R02019, EC 1.17.4.1). Catalysed by ribonucleoside-diphosphate reductase alpha chain: CK627_15540, CK627_21855; ribonucleoside-diphosphate reductase beta chain: CK627_15545.
Step 4: dGDP => dGTP. ATP + dGDP <=> ADP + dGTP (R01857, EC 2.7.4.6). Catalysed by nucleoside-diphosphate kinase: CK627_17245.
Step 5: New starting compound: CDP => dCDP. dCDP + Thioredoxin disulfide + H2O <=> Thioredoxin + CDP (R02024, EC 1.17.4.1). Catalysed by ribonucleoside-diphosphate reductase alpha chain: CK627_15540, CK627_21855; ribonucleoside-diphosphate reductase beta chain: CK627_15545.
Step 6: dCDP <=> dCTP. ATP + dCDP <=> ADP + dCTP (R02326, EC 2.7.4.6). Catalysed by nucleoside-diphosphate kinase: CK627_17245.
Step 7: New starting compound: UDP => dUDP. Reaction R02018 (CK627_15540, CK627_21855, CK627_15545), as in step 1 of reaction sequence 2.
Step 8: dUDP <=> dUTP. Reaction R02331 (CK627_17245), as in step 2 of reaction sequence 2.

[Further reactions]
5,6-Dihydrouracil <=> 3-Ureidopropionate. 5,6-Dihydrouracil + H2O <=> 3-Ureidopropionate (R02269, EC 3.5.2.2). Catalysed by dihydropyrimidinase: hydA (CK627_14600).
(R)-5,6-Dihydrothymine <=> (R)-3-Ureidoisobutyrate. (R)-5,6-Dihydrothymine + H2O <=> (R)-3-Ureidoisobutyrate (R03055, EC 3.5.2.2). Catalysed by dihydropyrimidinase: hydA.
(Z)-3-Ureidoacrylate peracid => (Z)-3-Peroxyaminoacrylate. (Z)-3-Ureidoacrylate peracid + H2O <=> (Z)-3-Peroxyaminoacrylate + Carbamate (R09947, EC 3.5.1.110). Catalysed by ureidoacrylate peracid hydrolase: CK627_09530.
3-Oxopropanoate => 3-Hydroxypropanoate. 3-Hydroxypropanoate + NADP+ <=> 3-Oxopropanoate + NADPH + H+ (R09289, EC 1.1.1.-). Catalysed by 3-hydroxy acid dehydrogenase / malonic semialdehyde reductase: CK627_06305.
Uracil => UMP. UMP + Diphosphate <=> Uracil + 5-Phospho-alpha-D-ribose 1-diphosphate (R00966, EC 2.4.2.9). Catalysed by uracil phosphoribosyltransferase: CK627_11700.
UMP => Uridine. UMP + H2O <=> Uridine + Orthophosphate (R00963, EC 3.1.3.5, 3.1.3.-). Catalysed by 5'-nucleotidase: CK627_09990, CK627_16470; 5'-nucleotidase: CK627_12560; 5'/3'-nucleotidase: CK627_08065; pyrimidine 5'-nucleotidase: CK627_15795; 5'-nucleotidase / UDP-sugar diphosphatase: CK627_21190.
Uridine => UMP. ATP + Uridine <=> ADP + UMP (R00964, EC 2.7.1.48). Catalysed by uridine kinase: CK627_14945.
Uracil <=> Pseudouridine 5'-phosphate. Uracil + D-Ribose 5-phosphate <=> Pseudouridine 5'-phosphate + H2O (R01055, EC 4.2.1.70). Catalysed by pseudouridylate synthase: CK627_08695.
UMP => Uracil. UMP + H2O <=> Uracil + D-Ribose 5-phosphate (R12955, EC 3.2.2.10). Catalysed by pyrimidine/purine-5'-nucleotide nucleosidase: CK627_20370.
Uridine => UMP. UTP + Uridine <=> UDP + UMP (R00967). Catalysed by uridine kinase: CK627_14945.
Uridine => UMP. GTP + Uridine <=> GDP + UMP (R00968, EC 2.7.1.48). Catalysed by uridine kinase: CK627_14945.
Uridine => UMP. ITP + Uridine <=> IDP + UMP (R00970). Catalysed by uridine kinase: CK627_14945.
Uridine => Uracil. Uridine + H2O <=> Uracil + D-Ribose (R01080, EC 3.2.2.3, 3.2.2.8). Catalysed by pyrimidine-specific ribonucleoside hydrolase: CK627_18770.
Uridine <=> Uracil. Uridine + Orthophosphate <=> Uracil + alpha-D-Ribose 1-phosphate (R01876, EC 2.4.2.2, 2.4.2.3). Catalysed by uridine phosphorylase: CK627_09925, CK627_18780; purine/pyrimidine-nucleoside phosphorylase: CK627_14475.
Uridine => UMP. dGTP + Uridine <=> dGDP + UMP (R01880). Catalysed by uridine kinase: CK627_14945.
Uridine => UMP. dTTP + Uridine <=> dTDP + UMP (R02097). Catalysed by uridine kinase: CK627_14945.
Uridine => UMP. dCTP + Uridine <=> dCDP + UMP (R02327). Catalysed by uridine kinase: CK627_14945.
Uridine => UMP. dUTP + Uridine <=> dUDP + UMP (R02332). Catalysed by uridine kinase: CK627_14945.
dUMP => dUDP. ATP + dUMP <=> ADP + dUDP (R02098, EC 2.7.4.9). Catalysed by dTMP kinase: CK627_15045.
dUMP => Deoxyuridine. dUMP + H2O <=> Deoxyuridine + Orthophosphate (R02102, EC 3.1.3.5, 3.1.3.89, 3.1.3.-). Catalysed by 5'-nucleotidase: CK627_09990, CK627_16470; 5'-nucleotidase: CK627_12560; 5'/3'-nucleotidase: CK627_08065; 5'-deoxynucleotidase: CK627_13905; pyrimidine 5'-nucleotidase: CK627_15795; 5'-nucleotidase / UDP-sugar diphosphatase: CK627_21190.
Deoxyuridine => dUMP. ATP + Deoxyuridine <=> ADP + dUMP (R02099, EC 2.7.1.21). Catalysed by thymidine kinase: CK627_16900.
Deoxyuridine <=> Uracil. Deoxyuridine + Orthophosphate <=> Uracil + 2-Deoxy-D-ribose 1-phosphate (R02484, EC 2.4.2.3, 2.4.2.4). Catalysed by uridine phosphorylase: CK627_09925, CK627_18780; thymidine phosphorylase: deoA (CK627_00435).
dTMP => Thymidine. dTMP + H2O <=> Thymidine + Orthophosphate (R01569, EC 3.1.3.5, 3.1.3.89, 3.1.3.-). Catalysed by 5'-nucleotidase: CK627_09990, CK627_16470; 5'-nucleotidase: CK627_12560; 5'/3'-nucleotidase: CK627_08065; 5'-deoxynucleotidase: CK627_13905; pyrimidine 5'-nucleotidase: CK627_15795; 5'-nucleotidase / UDP-sugar diphosphatase: CK627_21190.
Thymidine => dTMP. ATP + Thymidine <=> ADP + dTMP (R01567, EC 2.7.1.21). Catalysed by thymidine kinase: CK627_16900.
dTMP => Thymine. dTMP + H2O <=> Thymine + 2-Deoxy-D-ribose 1-phosphate (R12956, EC 3.2.2.10). Catalysed by pyrimidine/purine-5'-nucleotide nucleosidase: CK627_20370.
Thymidine <=> Thymine + 2-Deoxy-D-ribose 1-phosphate. Thymidine + Orthophosphate <=> Thymine + 2-Deoxy-D-ribose 1-phosphate (R01570, EC 2.4.2.2, 2.4.2.4). Catalysed by thymidine phosphorylase: deoA; purine/pyrimidine-nucleoside phosphorylase: CK627_14475.
dTTP => dTMP. dTTP + H2O <=> dTMP + Diphosphate (R11323, EC 3.6.1.9, 3.6.1.-). Catalysed by nucleoside triphosphate diphosphatase: CK627_08030; nucleoside triphosphate pyrophosphatase: CK627_05830.
Ureidoacrylate => Aminoacrylate + Carbamate. Ureidoacrylate + H2O <=> Aminoacrylate + Carbamate (R09980, EC 3.5.1.110). Catalysed by ureidoacrylate peracid hydrolase: CK627_09530.
UTP => UMP. UTP + H2O <=> UMP + Diphosphate (R00662, EC 3.6.1.9, 3.6.1.-). Catalysed by nucleoside triphosphate diphosphatase: CK627_08030; nucleoside triphosphate pyrophosphatase: CK627_05830; UTP pyrophosphatase: CK627_16480.
UTP => dUTP. UTP + Formate <=> dUTP + CO2 + H2O (R11635, EC 1.1.98.6). Catalysed by ribonucleoside-triphosphate reductase (formate): CK627_20010.
CTP => CMP. CTP + H2O <=> CMP + Diphosphate (R00515, EC 3.6.1.9, 3.6.1.-). Catalysed by nucleoside triphosphate diphosphatase: CK627_08030; nucleoside triphosphate pyrophosphatase: CK627_05830.
CMP => Cytosine. CMP + H2O <=> Cytosine + D-Ribose 5-phosphate (R00510, EC 3.2.2.10). Catalysed by pyrimidine/purine-5'-nucleotide nucleosidase: CK627_20370.
Cytosine => Uracil. Cytosine + H2O <=> Uracil + Ammonia (R00974, EC 3.5.4.1). Catalysed by cytosine/creatinine deaminase: CK627_04145.
Cytosine <=> Cytidine. Cytidine + Orthophosphate <=> Cytosine + alpha-D-Ribose 1-phosphate (R02296, EC 2.4.2.2). Catalysed by purine/pyrimidine-nucleoside phosphorylase: CK627_14475.
Cytidine => CMP. ATP + Cytidine <=> ADP + CMP (R00513, EC 2.7.1.48). Catalysed by uridine kinase: CK627_14945.
CMP => Cytidine. CMP + H2O <=> Cytidine + Orthophosphate (R00511, EC 3.1.3.5, 3.1.3.-). Catalysed by 5'-nucleotidase: CK627_09990, CK627_16470; 5'-nucleotidase: CK627_12560; 5'/3'-nucleotidase: CK627_08065; pyrimidine 5'-nucleotidase: CK627_15795; 5'-nucleotidase / UDP-sugar diphosphatase: CK627_21190.
Cytidine => CMP. UTP + Cytidine <=> UDP + CMP (R00516). Catalysed by uridine kinase: CK627_14945.
CMP <=> CDP. ATP + CMP <=> ADP + CDP (R00512, EC 2.7.4.25). Catalysed by CMP/dCMP kinase: CK627_16970.
dCMP => Deoxycytidine. dCMP + H2O <=> Deoxycytidine + Orthophosphate (R01664, EC 3.1.3.5, 3.1.3.89, 3.1.3.-). Catalysed by 5'-nucleotidase: CK627_09990, CK627_16470; 5'-nucleotidase: CK627_12560; 5'/3'-nucleotidase: CK627_08065; 5'-deoxynucleotidase: CK627_13905; pyrimidine 5'-nucleotidase: CK627_15795; 5'-nucleotidase / UDP-sugar diphosphatase: CK627_21190.
dCMP <=> dCDP. ATP + dCMP <=> ADP + dCDP (R01665, EC 2.7.4.25). Catalysed by CMP/dCMP kinase: CK627_16970.
2'-Deoxy-5-hydroxymethylcytidine-5'-diphosphate => 2'-Deoxy-5-hydroxymethylcytidine-5'-triphosphate. 2'-Deoxy-5-hydroxymethylcytidine-5'-diphosphate + ATP <=> 2'-Deoxy-5-hydroxymethylcytidine-5'-triphosphate + ADP (R00139, EC 2.7.4.6). Catalysed by nucleoside-diphosphate kinase: CK627_17245.
Deoxycytidine => Deoxyuridine. Deoxycytidine + H2O <=> Deoxyuridine + Ammonia (R02485, EC 3.5.4.5). Catalysed by cytidine deaminase: CK627_16540.
dCTP => dUTP. dCTP + H2O <=> dUTP + Ammonia (R02325, EC 3.5.4.13). Catalysed by dCTP deaminase: CK627_14950.
Cytidine => CMP. GTP + Cytidine <=> GDP + CMP (R00517, EC 2.7.1.48). Catalysed by uridine kinase: CK627_14945.
Cytidine => CMP. dATP + Cytidine <=> dADP + CMP (R01548). Catalysed by uridine kinase: CK627_14945.
Cytidine => Uridine. Cytidine + H2O <=> Uridine + Ammonia (R01878, EC 3.5.4.5). Catalysed by cytidine deaminase: CK627_16540.
Cytidine => CMP. dGTP + Cytidine <=> dGDP + CMP (R02091). Catalysed by uridine kinase: CK627_14945.
Cytidine => Cytosine. Cytidine + H2O <=> Cytosine + D-Ribose (R02137, EC 3.2.2.8). Catalysed by pyrimidine-specific ribonucleoside hydrolase: CK627_18770.
Cytidine => CMP. dCTP + Cytidine <=> dCDP + CMP (R02371). Catalysed by uridine kinase: CK627_14945.
Cytidine => CMP. dUTP + Cytidine <=> dUDP + CMP (R02372). Catalysed by uridine kinase: CK627_14945.
CTP => dCTP. CTP + Formate <=> dCTP + CO2 + H2O (R11636, EC 1.1.98.6). Catalysed by ribonucleoside-triphosphate reductase (formate): CK627_20010.
5-Methylcytosine => Thymine. 5-Methylcytosine + H2O <=> Thymine + Ammonia (R01411, EC 3.5.4.1). Catalysed by cytosine/creatinine deaminase: CK627_04145.
2',3'-Cyclic UMP => 3'-UMP. 2',3'-Cyclic UMP + H2O <=> 3'-UMP (R03538, EC 3.1.4.16). Catalysed by 2',3'-cyclic-nucleotide 2'-phosphodiesterase / 3'-nucleotidase: CK627_06585.
3'-UMP => Uridine. 3'-UMP + H2O <=> Uridine + Orthophosphate (R01877, EC 3.1.3.6). Catalysed by 2',3'-cyclic-nucleotide 2'-phosphodiesterase / 3'-nucleotidase: CK627_06585; 5'/3'-nucleotidase: CK627_08065.
2',3'-Cyclic CMP => 3'-CMP. 2',3'-Cyclic CMP + H2O <=> 3'-CMP (R03929, EC 3.1.4.16). Catalysed by 2',3'-cyclic-nucleotide 2'-phosphodiesterase / 3'-nucleotidase: CK627_06585.
3'-CMP => Cytidine. 3'-CMP + H2O <=> Cytidine + Orthophosphate (R02370, EC 3.1.3.6). Catalysed by 2',3'-cyclic-nucleotide 2'-phosphodiesterase / 3'-nucleotidase: CK627_06585; 5'/3'-nucleotidase: CK627_08065.

Name of this pathway: Pyrimidine metabolism - Aeromonas dhakensis
KEGG pathway adh00240
Class: Metabolism > Nucleotide metabolism

[Modules complete in this genome]
De novo pyrimidine biosynthesis, glutamine (+ PRPP) => UMP (M00051)
Pyrimidine ribonucleotide biosynthesis, UMP => UDP/UTP,CDP/CTP (M00052)
Deoxyribonucleotide biosynthesis, ADP/GDP/CDP/UDP => dATP/dGTP/dCTP/dUTP (M00053)
Pyrimidine deoxyribonucleotide biosynthesis, UDP => dTTP (M00938)
